# Protein translocation > peroxisome > importomer translocation system > cargo-receptor system

Organism: Aquilegia oxysepala
Source: MapMan bin assignment (PLAZA 5.0)

Protein translocation > peroxisome > importomer translocation system > cargo-receptor system > component Pex5 (1):
Aqoxy4G02276

Protein translocation > peroxisome > importomer translocation system > cargo-receptor system > component Pex7 (2):
Aqoxy7G03216, Aqoxy170s003

Identifier: 23.4.1.1
Parent bin: Protein translocation > peroxisome > importomer translocation system
Child terms with annotated genes: Protein translocation > peroxisome > importomer translocation system > cargo-receptor system > component Pex5 (1); Protein translocation > peroxisome > importomer translocation system > cargo-receptor system > component Pex7 (2)
